Organism: Hordeum vulgare
Source: PlantRegMap
Method: promoter scan with the factor's binding motif, no further support

Genes with the motif in their promoter (571):
MLOC_10023, MLOC_1003, MLOC_10064, MLOC_10096, MLOC_10133, MLOC_10170, MLOC_10247, MLOC_10358, MLOC_10397, MLOC_10599, MLOC_10610, MLOC_10704, MLOC_10715, MLOC_10718, MLOC_10753, MLOC_10816, MLOC_10876, MLOC_10907, MLOC_10911, MLOC_10922, MLOC_10930, MLOC_11168, MLOC_1120, MLOC_11306, MLOC_11494,
MLOC_11620, MLOC_11709, MLOC_11813, MLOC_11835, MLOC_11917, MLOC_11950, MLOC_11986, MLOC_12016, MLOC_12083, MLOC_12223, MLOC_12299, MLOC_12376, MLOC_12434, MLOC_12614, MLOC_12824, MLOC_13186, MLOC_13204, MLOC_13301, MLOC_13342, MLOC_13367, MLOC_13368, MLOC_1337, MLOC_13380, MLOC_13441, MLOC_1348,
MLOC_13597, MLOC_13638, MLOC_13661, MLOC_13689, MLOC_13704, MLOC_13816, MLOC_14589, MLOC_14659, MLOC_14680, MLOC_14717, MLOC_14763, MLOC_15210, MLOC_15351, MLOC_15485, MLOC_15577, MLOC_15595, MLOC_15761, MLOC_15819, MLOC_1587, MLOC_15962, MLOC_16173, MLOC_16227, MLOC_16536, MLOC_16662, MLOC_16732,
MLOC_17005, MLOC_17043, MLOC_17072, MLOC_17308, MLOC_17384, MLOC_17499, MLOC_17549, MLOC_17556, MLOC_17569, MLOC_17670, MLOC_17677, MLOC_17699, MLOC_17760, MLOC_17819, MLOC_17891, MLOC_18031, MLOC_18121, MLOC_18196, MLOC_18436, MLOC_18515, MLOC_18621, MLOC_18718, MLOC_18719, MLOC_18772, MLOC_19163,
MLOC_19455, MLOC_19745, MLOC_19825, MLOC_20185, MLOC_20249, MLOC_20448, MLOC_20491, MLOC_20807, MLOC_20951, MLOC_2097, MLOC_20998, MLOC_21028, MLOC_21188, MLOC_21464, MLOC_21553, MLOC_21561, MLOC_21831, MLOC_21909, MLOC_22030, MLOC_22072, MLOC_22224, MLOC_22278, MLOC_22377, MLOC_22631, MLOC_22789,
MLOC_22823, MLOC_23036, MLOC_23044, MLOC_2308, MLOC_23297, MLOC_23553, MLOC_23656, MLOC_24526, MLOC_24553, MLOC_24700, MLOC_24776, MLOC_24886, MLOC_25403, MLOC_25521, MLOC_25686, MLOC_26193, MLOC_26380, MLOC_26715, MLOC_27074, MLOC_2781, MLOC_29062, MLOC_29992, MLOC_30192, MLOC_30789, MLOC_31295,
MLOC_3161, MLOC_31721, MLOC_31736, MLOC_32216, MLOC_32433, MLOC_32501, MLOC_33768, MLOC_33875, MLOC_34067, MLOC_34098, MLOC_34316, MLOC_34455, MLOC_34460, MLOC_3449, MLOC_34505, MLOC_34542, MLOC_34594, MLOC_34610, MLOC_34722, MLOC_34745, MLOC_34851, MLOC_34924, MLOC_34954, MLOC_35349, MLOC_3594,
MLOC_3646, MLOC_36520, MLOC_36640, MLOC_36704, MLOC_36707, MLOC_36786, MLOC_36870, MLOC_37017, MLOC_37018, MLOC_37029, MLOC_37242, MLOC_37693, MLOC_37702, MLOC_37800, MLOC_38289, MLOC_38366, MLOC_38387, MLOC_38772, MLOC_38815, MLOC_39121, MLOC_3923, MLOC_39273, MLOC_39692, MLOC_40022, MLOC_40056,
MLOC_40132, MLOC_40332, MLOC_40499, MLOC_40832, MLOC_41147, MLOC_41154, MLOC_4116, MLOC_41321, MLOC_41603, MLOC_4206, MLOC_42395, MLOC_42717, MLOC_4290, MLOC_43107, MLOC_43232, MLOC_43244, MLOC_43537, MLOC_43650, MLOC_43759, MLOC_4380, MLOC_43920, MLOC_43931, MLOC_44224, MLOC_44297, MLOC_44363,
MLOC_44370, MLOC_44623, MLOC_44694, MLOC_44779, MLOC_44961, MLOC_44993, MLOC_45183, MLOC_4544, MLOC_45887, MLOC_45908, MLOC_47334, MLOC_4840, MLOC_48423, MLOC_48830, MLOC_49761, MLOC_49974, MLOC_5000, MLOC_50578, MLOC_50632, MLOC_50992, MLOC_5100, MLOC_51062, MLOC_51094, MLOC_5112, MLOC_51148,
MLOC_51172, MLOC_51308, MLOC_51379, MLOC_51799, MLOC_52022, MLOC_52035, MLOC_52044, MLOC_52171, MLOC_52418, MLOC_52434, MLOC_52492, MLOC_52596, MLOC_53130, MLOC_53175, MLOC_53189, MLOC_5327, MLOC_53279, MLOC_5337, MLOC_53507, MLOC_53551, MLOC_53555, MLOC_53640, MLOC_53922, MLOC_53979, MLOC_54059,
MLOC_54145, MLOC_54580, MLOC_54597, MLOC_54864, MLOC_54900, MLOC_55009, MLOC_55027, MLOC_55110, MLOC_55468, MLOC_55768, MLOC_55855, MLOC_55934, MLOC_56085, MLOC_56414, MLOC_56441, MLOC_56518, MLOC_56521, MLOC_56654, MLOC_56754, MLOC_56837, MLOC_56999, MLOC_57150, MLOC_57227, MLOC_57271, MLOC_57345,
MLOC_57578, MLOC_57724, MLOC_57911, MLOC_57915, MLOC_57932, MLOC_57997, MLOC_58102, MLOC_58155, MLOC_58237, MLOC_58258, MLOC_5838, MLOC_58387, MLOC_58449, MLOC_58544, MLOC_58690, MLOC_58706, MLOC_58755, MLOC_58830, MLOC_58889, MLOC_58895, MLOC_59002, MLOC_59149, MLOC_59150, MLOC_59162, MLOC_59171,
MLOC_59254, MLOC_59454, MLOC_59465, MLOC_59533, MLOC_59549, MLOC_59553, MLOC_59582, MLOC_59638, MLOC_59653, MLOC_59890, MLOC_60207, MLOC_60212, MLOC_60265, MLOC_60312, MLOC_60394, MLOC_60521, MLOC_60567, MLOC_60600, MLOC_60803, MLOC_60834, MLOC_6089, MLOC_61017, MLOC_61145, MLOC_61195, MLOC_61421,
MLOC_61453, MLOC_61585, MLOC_61720, MLOC_6173, MLOC_6186, MLOC_61987, MLOC_6206, MLOC_62097, MLOC_62106, MLOC_62134, MLOC_62258, MLOC_62261, MLOC_6232, MLOC_62547, MLOC_62816, MLOC_62861, MLOC_62922, MLOC_6294, MLOC_63045, MLOC_6314, MLOC_63155, MLOC_63252, MLOC_63427, MLOC_63673, MLOC_63722,
MLOC_63790, MLOC_63813, MLOC_63872, MLOC_63963, MLOC_63964, MLOC_63976, MLOC_64046, MLOC_64083, MLOC_64168, MLOC_64179, MLOC_64226, MLOC_64277, MLOC_64326, MLOC_6444, MLOC_64451, MLOC_64461, MLOC_64500, MLOC_64576, MLOC_64658, MLOC_6471, MLOC_64738, MLOC_64780, MLOC_64966, MLOC_65090, MLOC_65093,
MLOC_65123, MLOC_65132, MLOC_65250, MLOC_65264, MLOC_65342, MLOC_6569, MLOC_65695, MLOC_65696, MLOC_65865, MLOC_65953, MLOC_66298, MLOC_66336, MLOC_66718, MLOC_66739, MLOC_6691, MLOC_66964, MLOC_67065, MLOC_67106, MLOC_67152, MLOC_67224, MLOC_67225, MLOC_67257, MLOC_67287, MLOC_67366, MLOC_67447,
MLOC_67467, MLOC_67756, MLOC_6783, MLOC_67906, MLOC_68151, MLOC_68247, MLOC_68335, MLOC_68427, MLOC_68489, MLOC_68567, MLOC_68592, MLOC_68625, MLOC_68757, MLOC_68770, MLOC_68973, MLOC_69054, MLOC_69262, MLOC_6928, MLOC_69356, MLOC_69467, MLOC_69476, MLOC_69555, MLOC_69656, MLOC_697, MLOC_70092,
MLOC_70205, MLOC_70254, MLOC_70421, MLOC_70494, MLOC_70638, MLOC_70707, MLOC_70839, MLOC_71005, MLOC_71019, MLOC_71051, MLOC_71127, MLOC_71203, MLOC_71258, MLOC_7126, MLOC_71297, MLOC_71353, MLOC_71386, MLOC_71525, MLOC_71531, MLOC_71613, MLOC_7170, MLOC_71821, MLOC_71899, MLOC_72008, MLOC_72158,
MLOC_72190, MLOC_72252, MLOC_72276, MLOC_72380, MLOC_72511, MLOC_72591, MLOC_72623, MLOC_72638, MLOC_72727, MLOC_72786, MLOC_72825, MLOC_72891, MLOC_73036, MLOC_73087, MLOC_73209, MLOC_73239, MLOC_73290, MLOC_73878, MLOC_74014, MLOC_74131, MLOC_74330, MLOC_74391, MLOC_74402, MLOC_74485, MLOC_74542,
MLOC_74619, MLOC_74925, MLOC_74965, MLOC_75114, MLOC_75236, MLOC_75307, MLOC_75344, MLOC_75428, MLOC_75525, MLOC_75572, MLOC_75647, MLOC_75776, MLOC_75858, MLOC_75888, MLOC_75899, MLOC_75903, MLOC_75925, MLOC_7601, MLOC_76181, MLOC_76374, MLOC_76454, MLOC_76508, MLOC_7655, MLOC_7661, MLOC_7680,
MLOC_76936, MLOC_77080, MLOC_77129, MLOC_77150, MLOC_7745, MLOC_77480, MLOC_77827, MLOC_77955, MLOC_78269, MLOC_78273, MLOC_78641, MLOC_79154, MLOC_79172, MLOC_79196, MLOC_79257, MLOC_79273, MLOC_7933, MLOC_79717, MLOC_80337, MLOC_80344, MLOC_80443, MLOC_80496, MLOC_80715, MLOC_80832, MLOC_81078,
MLOC_81219, MLOC_81382, MLOC_81451, MLOC_8174, MLOC_81748, MLOC_8197, MLOC_81989, MLOC_82087, MLOC_82111, MLOC_8686, MLOC_8932, MLOC_8996, MLOC_9078, MLOC_9122, MLOC_9245, MLOC_9351, MLOC_9701, MLOC_9804, MLOC_9849, MLOC_9902, MLOC_9988

Regulon: MLOC_53640 targets
